# Phosphatidylinositol signaling system - Hylobates moloch (silvery gibbon)
KEGG pathway hmh04070
Organism: Hylobates moloch (silvery gibbon) (Eukaryotes > Animals > Mammals > Primates)
Derived from the reference map by orthology, which does not show that the pathway is active here.
Class: Environmental Information Processing > Signal transduction

Reactions
- 1D-myo-Inositol 3-phosphate => myo-Inositol. 1D-myo-Inositol 3-phosphate + H2O <=> myo-Inositol + Orthophosphate (R01187, EC 3.1.3.25). Catalysed by myo-inositol-1(or 4)-monophosphatase: IMPA2 (116468755), IMPA1 (116813358).
- myo-Inositol + CDP-diacylglycerol => 1-Phosphatidyl-D-myo-inositol. CDP-diacylglycerol + myo-Inositol <=> CMP + 1-Phosphatidyl-D-myo-inositol (R01802, EC 2.7.8.11). Catalysed by CDP-diacylglycerol--inositol 3-phosphatidyltransferase: CDIPT (116470242).
- 1-Phosphatidyl-D-myo-inositol => 1,2-Diacyl-sn-glycerol + Inositol 1-phosphate. 1-Phosphatidyl-D-myo-inositol + H2O <=> Inositol 1-phosphate + 1,2-Diacyl-sn-glycerol (R03332, EC 3.1.4.11). Catalysed by phosphatidylinositol phospholipase C, gamma-1: PLCG1 (116461010); phosphatidylinositol phospholipase C, delta: PLCD1 (116473664), PLCD3 (116474968), PLCD4 (116810290); phosphatidylinositol phospholipase C, beta: PLCB4 (116461202), PLCB1 (116461370), PLCB3 (116468938), PLCB2 (116481969); phosphatidylinositol phospholipase C, gamma-2: PLCG2 (116470775); phosphatidylinositol phospholipase C, epsilon: PLCE1 (116457306); phosphatidylinositol phospholipase C, zeta: PLCZ1 (116472238).
- Inositol 1-phosphate => myo-Inositol. Inositol 1-phosphate + H2O <=> myo-Inositol + Orthophosphate (R01185, EC 3.1.3.25). Catalysed by myo-inositol-1(or 4)-monophosphatase: IMPA2, IMPA1.
- 1,2-Diacyl-sn-glycerol => Phosphatidate. ATP + 1,2-Diacyl-sn-glycerol <=> ADP + Phosphatidate (R02240, EC 2.7.1.107). Catalysed by diacylglycerol kinase (ATP): DGKQ (116456605), DGKH (116467211), DGKE (116474382), DGKZ (116476299), DGKG (116479935), DGKA (116480939), DGKD (116810049), DGKK (116811296), DGKB (116813482), DGKI (116814404).
- Phosphatidate => CDP-diacylglycerol. CTP + Phosphatidate <=> Diphosphate + CDP-diacylglycerol (R01799, EC 2.7.7.41). Catalysed by phosphatidate cytidylyltransferase: CDS2 (116461199), CDS1 (116463848).
- 1-Phosphatidyl-D-myo-inositol => 1-Phosphatidyl-1D-myo-inositol 4-phosphate. ATP + 1-Phosphatidyl-D-myo-inositol <=> ADP + 1-Phosphatidyl-1D-myo-inositol 4-phosphate (R03361, EC 2.7.1.67). Catalysed by phosphatidylinositol 4-kinase A: PI4KA (116459010); phosphatidylinositol 4-kinase type 2: PI4K2A (116456316), PI4K2B (116456594); phosphatidylinositol 4-kinase B: PI4KB (116469448).
- 1-Phosphatidyl-1D-myo-inositol 4-phosphate => 1-Phosphatidyl-D-myo-inositol 4,5-bisphosphate. ATP + 1-Phosphatidyl-1D-myo-inositol 4-phosphate <=> ADP + 1-Phosphatidyl-D-myo-inositol 4,5-bisphosphate (R03469, EC 2.7.1.68). Catalysed by 1-phosphatidylinositol-4-phosphate 5-kinase: PIP5K1B (116459424), 116460204, PIP5K1A (116469450), PIP5K1C (116482888).
- 1-Phosphatidyl-D-myo-inositol 4,5-bisphosphate => D-myo-Inositol 1,4,5-trisphosphate + 1,2-Diacyl-sn-glycerol. 1-Phosphatidyl-D-myo-inositol 4,5-bisphosphate + H2O <=> D-myo-Inositol 1,4,5-trisphosphate + 1,2-Diacyl-sn-glycerol (R03435, EC 3.1.4.11). Catalysed by phosphatidylinositol phospholipase C, gamma-1: PLCG1; phosphatidylinositol phospholipase C, delta: PLCD1, PLCD3, PLCD4; phosphatidylinositol phospholipase C, beta: PLCB4, PLCB1, PLCB3, PLCB2; phosphatidylinositol phospholipase C, gamma-2: PLCG2; phosphatidylinositol phospholipase C, epsilon: PLCE1; phosphatidylinositol phospholipase C, zeta: PLCZ1.
- D-myo-Inositol 1,4,5-trisphosphate => 1D-myo-Inositol 1,4-bisphosphate. D-myo-Inositol 1,4,5-trisphosphate + H2O <=> 1D-myo-Inositol 1,4-bisphosphate + Orthophosphate (R03394, EC 3.1.3.56). Catalysed by inositol polyphosphate 5-phosphatase INPP5A: INPP5A (116478297).
- 1D-myo-Inositol 1,4-bisphosphate => myo-Inositol 4-phosphate. 1D-myo-Inositol 1,3,4-trisphosphate + H2O <=> D-myo-Inositol 3,4-bisphosphate + Orthophosphate (R03427, EC 3.1.3.57). Catalysed by inositol polyphosphate 1-phosphatase: INPP1 (116810540).
- myo-Inositol 4-phosphate => myo-Inositol. myo-Inositol 4-phosphate + H2O <=> myo-Inositol + Orthophosphate (R01186, EC 3.1.3.25). Catalysed by myo-inositol-1(or 4)-monophosphatase: IMPA2, IMPA1.
- D-myo-Inositol 1,4,5-trisphosphate => 1D-myo-Inositol 1,3,4,5-tetrakisphosphate. ATP + D-myo-Inositol 1,4,5-trisphosphate <=> ADP + 1D-myo-Inositol 1,3,4,5-tetrakisphosphate (R03433, EC 2.7.1.127). Catalysed by 1D-myo-inositol-triphosphate 3-kinase: ITPKB (116457220), ITPKC (116480667), ITPKA (116481518).
- 1D-myo-Inositol 1,3,4,5-tetrakisphosphate => 1D-myo-Inositol 1,3,4-trisphosphate. 1D-myo-Inositol 1,3,4,5-tetrakisphosphate + H2O <=> 1D-myo-Inositol 1,3,4-trisphosphate + Orthophosphate (R03430, EC 3.1.3.56). Catalysed by inositol polyphosphate 5-phosphatase INPP5A: INPP5A.
- 1D-myo-Inositol 1,3,4-trisphosphate => D-myo-Inositol 3,4-bisphosphate. 1D-myo-Inositol 1,4-bisphosphate + H2O <=> myo-Inositol 4-phosphate + Orthophosphate (R03393, EC 3.1.3.57). Catalysed by inositol polyphosphate 1-phosphatase: INPP1.
- 1D-myo-Inositol 1,3,4-trisphosphate => 1D-myo-Inositol 1,3,4,6-tetrakisphosphate. ATP + 1D-myo-Inositol 1,3,4-trisphosphate <=> ADP + 1D-myo-Inositol 1,3,4,6-tetrakisphosphate (R03429, EC 2.7.1.159). Catalysed by inositol-1,3,4-trisphosphate 5/6-kinase / inositol-tetrakisphosphate 1-kinase: ITPK1 (116456328).
- 1D-myo-Inositol 1,3,4,6-tetrakisphosphate => 1D-myo-Inositol 1,3,4,5,6-pentakisphosphate. ATP + 1D-myo-Inositol 1,3,4,6-tetrakisphosphate <=> ADP + 1D-myo-Inositol 1,3,4,5,6-pentakisphosphate (R03478, EC 2.7.1.140). Catalysed by inositol-polyphosphate multikinase: IPMK (116458107).
- 1D-myo-Inositol 1,3,4,5,6-pentakisphosphate => Phytic acid. Phytic acid + ADP <=> 1D-myo-Inositol 1,3,4,5,6-pentakisphosphate + ATP (R05202, EC 2.7.1.158). Catalysed by inositol-pentakisphosphate 2-kinase: IPPK (116475238).
- Phytic acid => 1-Diphosinositol pentakisphosphate. ATP + Phytic acid <=> ADP + 1-Diphosinositol pentakisphosphate (R05799, EC 2.7.4.24). Catalysed by inositol-hexakisphosphate/diphosphoinositol-pentakisphosphate 1-kinase: 116464329, PPIP5K2 (116470962), 116482182.
- 1-Diphosinositol pentakisphosphate => 1D-myo-Inositol 1,5-bis(diphosphate) 2,3,4,6-tetrakisphosphate. ATP + 1-Diphosinositol pentakisphosphate <=> ADP + 1D-myo-Inositol 1,5-bis(diphosphate) 2,3,4,6-tetrakisphosphate (R10548, EC 2.7.4.21). Catalysed by inositol-hexakisphosphate 5-kinase: IP6K3 (116459752), IP6K1 (116473470), IP6K2 (116473503).
- Phytic acid => 5-PP-InsP5. ATP + Phytic acid <=> ADP + 5-PP-InsP5 (R09087, EC 2.7.4.21). Catalysed by inositol-hexakisphosphate 5-kinase: IP6K3, IP6K1, IP6K2.
- 5-PP-InsP5 => 1D-myo-Inositol 1,5-bis(diphosphate) 2,3,4,6-tetrakisphosphate. ATP + 5-PP-InsP5 <=> ADP + 1D-myo-Inositol 1,5-bis(diphosphate) 2,3,4,6-tetrakisphosphate (R08964, EC 2.7.4.24). Catalysed by inositol-hexakisphosphate/diphosphoinositol-pentakisphosphate 1-kinase: 116464329, PPIP5K2, 116482182.
- 1D-myo-Inositol 1,3,4-trisphosphate => D-myo-Inositol 1,3-bisphosphate. 1D-myo-Inositol 1,3,4-trisphosphate + H2O <=> D-myo-Inositol 1,3-bisphosphate + Orthophosphate (R10950, EC 3.1.3.66). Catalysed by inositol polyphosphate-4-phosphatase: INPP4B (116464376), INPP4A (116483867).
- D-myo-Inositol 1,3-bisphosphate => Inositol 1-phosphate. D-myo-Inositol 1,3-bisphosphate + H2O <=> Inositol 1-phosphate + Orthophosphate (R03330, EC 3.1.3.64). Catalysed by myotubularin: MTM1 (116812115).
- 1D-myo-Inositol 1,3,4,5-tetrakisphosphate => 1D-myo-Inositol 1,3,4,5,6-pentakisphosphate. ATP + 1D-myo-Inositol 1,3,4,5-tetrakisphosphate <=> ADP + 1D-myo-Inositol 1,3,4,5,6-pentakisphosphate (R10953, EC 2.7.1.151). Catalysed by inositol-polyphosphate multikinase: IPMK.
- D-myo-Inositol 1,4,5-trisphosphate => 1D-myo-Inositol 1,4,5,6-tetrakisphosphate. ATP + D-myo-Inositol 1,4,5-trisphosphate <=> ADP + 1D-myo-Inositol 1,4,5,6-tetrakisphosphate (R05800, EC 2.7.1.151). Catalysed by inositol-polyphosphate multikinase: IPMK.
- 1D-myo-Inositol 1,4,5,6-tetrakisphosphate => 1D-myo-Inositol 1,3,4,5,6-pentakisphosphate. ATP + 1D-myo-Inositol 1,4,5,6-tetrakisphosphate <=> ADP + 1D-myo-Inositol 1,3,4,5,6-pentakisphosphate (R05801, EC 2.7.1.151). Catalysed by inositol-polyphosphate multikinase: IPMK.
- 1-Phosphatidyl-D-myo-inositol 4,5-bisphosphate => 1-Phosphatidyl-1D-myo-inositol 4-phosphate. 1-Phosphatidyl-D-myo-inositol 4,5-bisphosphate + H2O <=> 1-Phosphatidyl-1D-myo-inositol 4-phosphate + Orthophosphate (R04404, EC 3.1.3.36). Catalysed by inositol polyphosphate 5-phosphatase INPP5B/F: INPP5B (116472973), OCRL (116812027); inositol polyphosphate 5-phosphatase INPP5E: INPP5E (116475869); synaptojanin: SYNJ2 (116473373), SYNJ1 (116481683).
- 1-Phosphatidyl-1D-myo-inositol 4-phosphate => 1-Phosphatidyl-1D-myo-inositol 3,4-bisphosphate. ATP + 1-Phosphatidyl-1D-myo-inositol 4-phosphate <=> ADP + 1-Phosphatidyl-1D-myo-inositol 3,4-bisphosphate (R05795, EC 2.7.1.154). Catalysed by phosphatidylinositol-4-phosphate 3-kinase: PIK3C2B (116457744), PIK3C2G (116472743), PIK3C2A (116476475); phosphoinositide-3-kinase regulatory subunit alpha/beta/delta: PIK3R1 (116462749), PIK3R3 (116473104), PIK3R2 (116478691).
- 1-Phosphatidyl-1D-myo-inositol 3,4-bisphosphate => 1-Phosphatidyl-1D-myo-inositol 3-phosphate. D-myo-Inositol 3,4-bisphosphate + H2O <=> 1D-myo-Inositol 3-phosphate + Orthophosphate (R04372, EC 3.1.3.66). Catalysed by inositol polyphosphate-4-phosphatase: INPP4B, INPP4A.
- 1-Phosphatidyl-1D-myo-inositol 3-phosphate => 1-Phosphatidyl-D-myo-inositol. 1-Phosphatidyl-1D-myo-inositol 3-phosphate + H2O <=> 1-Phosphatidyl-D-myo-inositol + Orthophosphate (R03363, EC 3.1.3.64, 3.1.3.67). Catalysed by myotubularin: MTM1; phosphatidylinositol-3,4,5-trisphosphate 3-phosphatase and dual-specificity protein phosphatase PTEN: PTEN (116457897), 116484246.
- 1-Phosphatidyl-D-myo-inositol => 1-Phosphatidyl-1D-myo-inositol 3-phosphate. ATP + 1-Phosphatidyl-D-myo-inositol <=> ADP + 1-Phosphatidyl-1D-myo-inositol 3-phosphate (R03362, EC 2.7.1.137, 2.7.1.154). Catalysed by phosphatidylinositol 3-kinase: PIK3C3 (116468590); phosphatidylinositol-4-phosphate 3-kinase: PIK3C2B, PIK3C2G, PIK3C2A; phosphoinositide-3-kinase regulatory subunit alpha/beta/delta: PIK3R1, PIK3R3, PIK3R2.
- 1-Phosphatidyl-1D-myo-inositol 3-phosphate => 1-Phosphatidyl-1D-myo-inositol 3,5-bisphosphate. ATP + 1-Phosphatidyl-1D-myo-inositol 3-phosphate <=> ADP + 1-Phosphatidyl-1D-myo-inositol 3,5-bisphosphate (R05802, EC 2.7.1.150). Catalysed by 1-phosphatidylinositol-3-phosphate 5-kinase: PIKFYVE (116810375).
- 1-Phosphatidyl-1D-myo-inositol 3,5-bisphosphate => 1-Phosphatidyl-1D-myo-inositol 5-phosphate. 1-Phosphatidyl-1D-myo-inositol 3,5-bisphosphate + H2O <=> 1-Phosphatidyl-1D-myo-inositol 5-phosphate + Orthophosphate (R10928, EC 3.1.3.95). Catalysed by myotubularin: MTM1; myotubularin-related protein 1/2: MTMR2 (116476839), MTMR1 (116812112); myotubularin-related protein 3/4: MTMR3 (116459342), MTMR4 (116474404); myotubularin-related protein 6/7/8: MTMR6 (116467141), MTMR7 (116473777), MTMR8 (116811738); myotubularin-related protein 14: MTMR14 (116466705).
- 1-Phosphatidyl-1D-myo-inositol 5-phosphate => 1-Phosphatidyl-D-myo-inositol 4,5-bisphosphate. ATP + 1-Phosphatidyl-1D-myo-inositol 5-phosphate <=> ADP + 1-Phosphatidyl-D-myo-inositol 4,5-bisphosphate (R05803, EC 2.7.1.149). Catalysed by 1-phosphatidylinositol-5-phosphate 4-kinase: PIP4K2B (116474734), PIP4K2A (116478382), PIP4K2C (116480860).
- 1-Phosphatidyl-D-myo-inositol 4,5-bisphosphate => Phosphatidylinositol-3,4,5-trisphosphate. ATP + 1-Phosphatidyl-D-myo-inositol 4,5-bisphosphate <=> ADP + Phosphatidylinositol-3,4,5-trisphosphate (R04545, EC 2.7.1.153). Catalysed by phosphatidylinositol-4,5-bisphosphate 3-kinase catalytic subunit alpha/beta/delta: PIK3CB (116462105), PIK3CA (116481263), PIK3CD (116812889); phosphoinositide-3-kinase regulatory subunit alpha/beta/delta: PIK3R1, PIK3R3, PIK3R2.
- Phosphatidylinositol-3,4,5-trisphosphate => 1-Phosphatidyl-D-myo-inositol 4,5-bisphosphate. Phosphatidylinositol-3,4,5-trisphosphate + H2O <=> 1-Phosphatidyl-D-myo-inositol 4,5-bisphosphate + Orthophosphate (R04513, EC 3.1.3.67). Catalysed by phosphatidylinositol-3,4,5-trisphosphate 3-phosphatase and dual-specificity protein phosphatase PTEN: PTEN, 116484246.
- 1-Phosphatidyl-D-myo-inositol 4,5-bisphosphate => 1-Phosphatidyl-1D-myo-inositol 5-phosphate. 1-Phosphatidyl-D-myo-inositol 4,5-bisphosphate + H2O <=> 1-Phosphatidyl-1D-myo-inositol 5-phosphate + Orthophosphate (R08981, EC 3.1.3.78). Catalysed by phosphatidylinositol-4,5-bisphosphate 4-phosphatase: PIP4P1 (116484592), PIP4P2 (116813406).
- Phosphatidylinositol-3,4,5-trisphosphate => 1-Phosphatidyl-1D-myo-inositol 3,4-bisphosphate. Phosphatidylinositol-3,4,5-trisphosphate + H2O <=> 1-Phosphatidyl-1D-myo-inositol 3,4-bisphosphate + Orthophosphate (R09827, EC 3.1.3.36, 3.1.3.86). Catalysed by inositol polyphosphate 5-phosphatase INPP5B/F: INPP5B, OCRL; phosphatidylinositol-3,4,5-trisphosphate 5-phosphatase 2: INPPL1 (116476641); inositol polyphosphate 5-phosphatase INPP5E: INPP5E; synaptojanin: SYNJ2, SYNJ1.
- 1-Phosphatidyl-1D-myo-inositol 3,4-bisphosphate => 1-Phosphatidyl-1D-myo-inositol 4-phosphate. 1-Phosphatidyl-1D-myo-inositol 3,4-bisphosphate + H2O <=> 1-Phosphatidyl-1D-myo-inositol 4-phosphate + Orthophosphate (R06875, EC 3.1.3.64). Catalysed by myotubularin: MTM1.
- 1-Phosphatidyl-1D-myo-inositol 4-phosphate => 1,2-Diacyl-sn-glycerol + 1D-myo-Inositol 1,4-bisphosphate. 1-Phosphatidyl-1D-myo-inositol 4-phosphate + H2O <=> 1D-myo-Inositol 1,4-bisphosphate + 1,2-Diacyl-sn-glycerol (R10952, EC 3.1.4.11). Catalysed by phosphatidylinositol phospholipase C, gamma-1: PLCG1; phosphatidylinositol phospholipase C, delta: PLCD1, PLCD3, PLCD4; phosphatidylinositol phospholipase C, beta: PLCB4, PLCB1, PLCB3, PLCB2; phosphatidylinositol phospholipase C, gamma-2: PLCG2; phosphatidylinositol phospholipase C, epsilon: PLCE1; phosphatidylinositol phospholipase C, zeta: PLCZ1.
- 1-Phosphatidyl-1D-myo-inositol 4-phosphate => 1-Phosphatidyl-D-myo-inositol. 1-Phosphatidyl-1D-myo-inositol 4-phosphate + H2O <=> 1-Phosphatidyl-D-myo-inositol + Orthophosphate (R11680, EC 3.1.3.-). Catalysed by phosphatidylinositol 4-phosphatase: SACM1L (116473560); phosphatidylinositol 4-phosphatase: INPP5F (116482793).
- 1-Phosphatidyl-D-myo-inositol => 1-Phosphatidyl-1D-myo-inositol 5-phosphate. ATP + 1-Phosphatidyl-D-myo-inositol <=> ADP + 1-Phosphatidyl-1D-myo-inositol 5-phosphate (R10951, EC 2.7.1.150). Catalysed by 1-phosphatidylinositol-3-phosphate 5-kinase: PIKFYVE.

Other genes on the map
- 116466871: calmodulin-1-like [K02183]
- 116467516: uncharacterized protein LOC116467516 [K02183]
- CALML5 (116474613): calmodulin-like protein 5 [K02183]
- CALML3 (116474621): calmodulin-like protein 3 [K02183]
- CALM3 (116478308): calmodulin-3 [K02183]
- CALML4 (116482339): calmodulin-like protein 4 isoform X1 [K02183]
- CALM2 (116483146): calmodulin-2 isoform X1 [K02183]
- CALM1 (116485193): calmodulin-1 isoform X2 [K02183]
- CALML6 (116813883): calmodulin-like protein 6 [K02183]
- PRKCA (116483969): protein kinase C alpha type [K02677; EC 2.7.11.13]
- ITPR1 (116466681): inositol 1,4,5-trisphosphate receptor type 1 isoform X1 [K04958]
- ITPR2 (116472793): inositol 1,4,5-trisphosphate receptor type 2 [K04959]
- ITPR3 (116459671): inositol 1,4,5-trisphosphate receptor type 3 isoform X1 [K04960]
- BPNT2 (116813273): Golgi-resident adenosine 3',5'-bisphosphate 3'-phosphatase [K15759; EC 3.1.3.7]
- PRKCB (116471147): protein kinase C beta type isoform X1 [K19662; EC 2.7.11.13]
- PRKCG (116479165): protein kinase C gamma type [K19663; EC 2.7.11.13]
